Pathway: C5-Branched dibasic acid metabolism - Clostridium neonatale
KEGG pathway cnn00660
Organism: Clostridium neonatale (Prokaryotes > Bacteria > Clostridia > Clostridium)
Projected from a reference pathway through KEGG orthologs, so not all of it need apply to this organism.
Class: Metabolism > Carbohydrate metabolism

Isoleucine biosynthesis, pyruvate => 2-oxobutanoate (module M00535, partly present):
1. Pyruvate => (R)-2-Methylmalate. Reaction R07399. No gene is listed for this step.
2. (R)-2-Methylmalate <=> 2-Methylmaleate. (R)-2-Methylmalate <=> 2-Methylmaleate + H2O (R03896, EC 4.2.1.35). Catalysed by 3-isopropylmalate/(R)-2-methylmalate dehydratase large subunit: leuC (CNEO_0337); 3-isopropylmalate/(R)-2-methylmalate dehydratase small subunit: leuD (CNEO_0338).
3. 2-Methylmaleate <=> D-erythro-3-Methylmalate. 2-Methylmaleate + H2O <=> D-erythro-3-Methylmalate (R03898, EC 4.2.1.35). Catalysed by 3-isopropylmalate/(R)-2-methylmalate dehydratase large subunit: leuC; 3-isopropylmalate/(R)-2-methylmalate dehydratase small subunit: leuD.
4. D-erythro-3-Methylmalate <=> 2-Oxobutanoate. 2-Oxobutanoate + CO2 + NADH + H+ <=> D-erythro-3-Methylmalate + NAD+ (R00994, EC 1.1.1.85). Catalysed by 3-isopropylmalate dehydrogenase: leuB (CNEO_0339).

Further reactions:
- Pyruvate => (S)-2-Acetolactate. (S)-2-Acetolactate + CO2 <=> 2 Pyruvate (R00226, EC 2.2.1.6). Catalysed by acetolactate synthase I/II/III large subunit: ilvB (CNEO_0341); acetolactate synthase I/III small subunit: CNEO_0335, CNEO_2231.
